A KEGG organism pathway
Organism: Pseudoalteromonas translucida KMM 520 (Prokaryotes > Bacteria > other Gammaproteobacteria > Pseudoalteromonas)
Derived from the reference map by orthology, which does not show that the pathway is active here.

Reaction sequence 1
(1) L-Glutamate => L-Glutamyl-tRNA(Glu). tRNA(Glu) + L-Glutamate + ATP <=> L-Glutamyl-tRNA(Glu) + Diphosphate + AMP (R05578, EC 6.1.1.17). Catalysed by glutamyl-tRNA synthetase: gltX (PTRA_a0718).
(2) L-Glutamyl-tRNA(Glu) => (S)-4-Amino-5-oxopentanoate. L-Glutamyl-tRNA(Glu) + NADPH + H+ <=> (S)-4-Amino-5-oxopentanoate + tRNA(Glu) + NADP+ (R04109, EC 1.2.1.70). Catalysed by glutamyl-tRNA reductase: hemA (PTRA_a1211).
(3) (S)-4-Amino-5-oxopentanoate => 5-Aminolevulinate. 5-Aminolevulinate <=> (S)-4-Amino-5-oxopentanoate (R02272, EC 5.4.3.8). Catalysed by glutamate-1-semialdehyde 2,1-aminomutase: hemL (PTRA_a2732).
(4) 5-Aminolevulinate => Porphobilinogen. 2 5-Aminolevulinate <=> Porphobilinogen + 2 H2O (R00036, EC 4.2.1.24). Catalysed by porphobilinogen synthase: hemB (PTRA_a3498).
(5) Porphobilinogen => Hydroxymethylbilane. 4 Porphobilinogen + H2O <=> Hydroxymethylbilane + 4 Ammonia (R00084, EC 2.5.1.61). Catalysed by hydroxymethylbilane synthase: hemC (PTRA_a0115).
(6) Hydroxymethylbilane => Uroporphyrinogen III. Hydroxymethylbilane <=> Uroporphyrinogen III + H2O (R03165, EC 4.2.1.75). Catalysed by uroporphyrinogen III methyltransferase / synthase: hemDX (PTRA_a0116).
(7) Uroporphyrinogen III => Coproporphyrinogen III. Uroporphyrinogen III <=> Coproporphyrinogen III + 4 CO2 (R03197, EC 4.1.1.37). Catalysed by uroporphyrinogen decarboxylase: hemE (PTRA_a3456).
(8) Coproporphyrinogen III => Protoporphyrinogen IX. Coproporphyrinogen III + Oxygen <=> Protoporphyrinogen IX + 2 CO2 + 2 H2O (R03220, EC 1.3.3.3). Catalysed by coproporphyrinogen III oxidase: hemF (PTRA_a0038). Alternatively: Coproporphyrinogen III + 2 S-Adenosyl-L-methionine <=> Protoporphyrinogen IX + 2 CO2 + 2 L-Methionine + 2 5'-Deoxyadenosine (R06895, EC 1.3.98.3). Catalysed by oxygen-independent coproporphyrinogen III oxidase: hemN (PTRA_a3293).
(9) Protoporphyrinogen IX => Protoporphyrin. Protoporphyrinogen IX + 3 Acceptor <=> Protoporphyrin + 3 Reduced acceptor (R12605, EC 1.3.99.-). Catalysed by protoporphyrinogen IX oxidase: PTRA_a2730.
(10) Protoporphyrin => Heme. Protoporphyrin + Fe2+ <=> Heme + 2 H+ (R00310, EC 4.98.1.1). Catalysed by protoporphyrin/coproporphyrin ferrochelatase: hemH (PTRA_b0115).

Reaction sequence 2
(1) Cob(II)yrinate a,c diamide => Adenosyl cobyrinate a,c diamide. 2 ATP + 2 Cob(II)yrinate a,c diamide + [Reduced NADPH---hemoprotein reductase] <=> 2 Triphosphate + 2 Adenosyl cobyrinate a,c diamide + [Oxidized NADPH---hemoprotein reductase] (R12184, EC 2.5.1.17). Catalysed by cob(I)alamin adenosyltransferase: cobO (PTRA_a3088).
(2) Adenosyl cobyrinate a,c diamide => Adenosyl cobyrinate hexaamide. Adenosyl cobyrinate a,c diamide + 4 L-Glutamine + 4 ATP + 4 H2O <=> Adenosyl cobyrinate hexaamide + 4 L-Glutamate + 4 Orthophosphate + 4 ADP (R05225, EC 6.3.5.10). Catalysed by adenosylcobyric acid synthase: cobQ (PTRA_a3089).
(3) Adenosyl cobyrinate hexaamide => Adenosyl cobinamide. ATP + Adenosyl cobyrinate hexaamide + (R)-1-Aminopropan-2-ol <=> ADP + Orthophosphate + Adenosyl cobinamide (R07302, EC 6.3.1.10). Catalysed by adenosylcobinamide-phosphate synthase: cbiB (PTRA_a0620).
(4) Adenosyl cobinamide => Adenosyl cobinamide phosphate. Adenosyl cobinamide + ATP <=> Adenosyl cobinamide phosphate + ADP (R05221, EC 2.7.1.156). Catalysed by adenosylcobinamide kinase / adenosylcobinamide-phosphate guanylyltransferase: cobP (PTRA_a3567). Alternatively: Adenosyl cobinamide + GTP <=> Adenosyl cobinamide phosphate + GDP (R06558, EC 2.7.1.156). Catalysed by adenosylcobinamide kinase / adenosylcobinamide-phosphate guanylyltransferase: cobP.
* Alternative to steps 3-4: Adenosyl cobyrinate hexaamide => Adenosyl cobinamide phosphate. Adenosyl cobyrinate hexaamide + D-1-Aminopropan-2-ol O-phosphate + ATP <=> Adenosyl cobinamide phosphate + ADP + Orthophosphate (R06529, EC 6.3.1.10). Catalysed by adenosylcobinamide-phosphate synthase: cbiB.
(5) Adenosyl cobinamide phosphate => Adenosine-GDP-cobinamide. Adenosyl cobinamide phosphate + GTP <=> Adenosine-GDP-cobinamide + Diphosphate (R05222, EC 2.7.7.62). Catalysed by adenosylcobinamide kinase / adenosylcobinamide-phosphate guanylyltransferase: cobP.
(6) New starting compound: Dimethylbenzimidazole => N1-(5-Phospho-alpha-D-ribosyl)-5,6-dimethylbenzimidazole. Nicotinate D-ribonucleotide + Dimethylbenzimidazole <=> Nicotinate + N1-(5-Phospho-alpha-D-ribosyl)-5,6-dimethylbenzimidazole + H+ (R04148, EC 2.4.2.21). Catalysed by nicotinate-nucleotide--dimethylbenzimidazole phosphoribosyltransferase: cobU (PTRA_a3569).
(7) N1-(5-Phospho-alpha-D-ribosyl)-5,6-dimethylbenzimidazole => alpha-Ribazole. N1-(5-Phospho-alpha-D-ribosyl)-5,6-dimethylbenzimidazole + H2O <=> alpha-Ribazole + Orthophosphate (R04594, EC 3.1.3.73). Catalysed by alpha-ribazole phosphatase: cobC2 (PTRA_a3571).
(8) Adenosine-GDP-cobinamide + alpha-Ribazole => Cobamide coenzyme. Cobamide coenzyme + GMP <=> Adenosine-GDP-cobinamide + alpha-Ribazole (R05223, EC 2.7.8.26). Catalysed by adenosylcobinamide-GDP ribazoletransferase: cobS (PTRA_a3568).

Reaction sequence 3
(1) L-Glutamyl-tRNA(Glu) => (S)-4-Amino-5-oxopentanoate. Reaction R04109 (hemA), as in step 2 of reaction sequence 1.
(2) (S)-4-Amino-5-oxopentanoate => 5-Aminolevulinate. Reaction R02272 (hemL), as in step 3 of reaction sequence 1.
(3) 5-Aminolevulinate => Porphobilinogen. Reaction R00036 (hemB), as in step 4 of reaction sequence 1.
(4) Porphobilinogen => Hydroxymethylbilane. Reaction R00084 (hemC), as in step 5 of reaction sequence 1.
(5) Hydroxymethylbilane => Uroporphyrinogen III. Reaction R03165 (hemDX), as in step 6 of reaction sequence 1.
(6) Uroporphyrinogen III => Precorrin 2. 2 S-Adenosyl-L-methionine + Uroporphyrinogen III <=> 2 S-Adenosyl-L-homocysteine + Precorrin 2 (R03194, EC 2.1.1.107). Catalysed by uroporphyrin-III C-methyltransferase / precorrin-2 dehydrogenase / sirohydrochlorin ferrochelatase: cysG (PTRA_a0228); uroporphyrinogen III methyltransferase / synthase: hemDX.
(7) Precorrin 2 => Sirohydrochlorin. Precorrin 2 + NAD+ <=> Sirohydrochlorin + NADH + H+ (R03947, EC 1.3.1.76). Catalysed by uroporphyrin-III C-methyltransferase / precorrin-2 dehydrogenase / sirohydrochlorin ferrochelatase: cysG.
(8) Sirohydrochlorin => Siroheme. Siroheme + 2 H+ <=> Fe2+ + Sirohydrochlorin (R02864, EC 4.99.1.4). Catalysed by uroporphyrin-III C-methyltransferase / precorrin-2 dehydrogenase / sirohydrochlorin ferrochelatase: cysG.

Further reactions
* Coproporphyrin III => Fe-coproporphyrin III. Fe-coproporphyrin III + 2 H+ <=> Coproporphyrin III + Fe2+ (R11329, EC 4.99.1.9). Catalysed by protoporphyrin/coproporphyrin ferrochelatase: hemH.
* Cob(I)yrinate a,c diamide => Adenosyl cobyrinate a,c diamide. Cob(I)yrinate a,c diamide + ATP <=> Adenosyl cobyrinate a,c diamide + Triphosphate (R05220, EC 2.5.1.17). Catalysed by cob(I)alamin adenosyltransferase: cobO.
* Uroporphyrinogen I => Coproporphyrinogen I. Uroporphyrinogen I <=> Coproporphyrinogen I + 4 CO2 (R04972, EC 4.1.1.37). Catalysed by uroporphyrinogen decarboxylase: hemE.
* Fe2+ => Fe3+. Oxygen + 4 Fe2+ + 4 H+ <=> 4 Fe3+ + 2 H2O (R00078, EC 1.16.3.1). Catalysed by bacterioferritin: bfr (PTRA_b0427), bfr (PTRA_b0428).
* Heme => Heme O. Heme + H2O + trans,trans-Farnesyl diphosphate <=> Heme O + Diphosphate (R07411, EC 2.5.1.141). Catalysed by heme o synthase: cyoE (PTRA_a2703), cyoE (PTRA_a3416).
* Heme O => Heme A. Heme O + H2O + 2 Acceptor <=> Heme A + 2 Reduced acceptor (R07412, EC 1.17.99.9). Catalysed by heme a synthase: PTRA_a3417.
* Cob(I)alamin => Cobamide coenzyme. ATP + Cob(I)alamin <=> Triphosphate + Cobamide coenzyme (R01492, EC 2.5.1.17). Catalysed by cob(I)alamin adenosyltransferase: cobO.
* Cobinamide => Adenosyl cobinamide. ATP + Cobinamide <=> Triphosphate + Adenosyl cobinamide (R07268, EC 2.5.1.17). Catalysed by cob(I)alamin adenosyltransferase: cobO.

Compounds on the reference map, across all species
L-Glutamate; Heme; Glycine; L-Threonine; Cobamide coenzyme; 5-Aminolevulinate; Bilirubin; Biliverdin; Cytochrome c; Cob(II)alamin; Siroheme; Cob(I)alamin; Porphobilinogen; Aquacob(III)alamin; Hydroxymethylbilane; Uroporphyrinogen III; Protoporphyrinogen IX; Hemoglobin; Chlorophyllide; Protoporphyrin; Precorrin 2; Uroporphyrin III; 4,5-Dioxopentanoate; Cyanocobalamin; Protochlorophyllide; L-Glutamyl-tRNA(Glu); Transferrin[Fe(II)]2; Dimethylbenzimidazole; Transferrin[Fe(III)]2; (R)-1-Aminopropan-2-ol; Coproporphyrinogen III; Aminoimidazole ribotide; Magnesium protoporphyrin; (S)-4-Amino-5-oxopentanoate; D-1-Aminopropan-2-ol O-phosphate; Magnesium protoporphyrin monomethyl ester; N1-(5-Phospho-alpha-D-ribosyl)-5,6-dimethylbenzimidazole; Chlorophyll a; Chlorophyll b; Uroporphyrinogen I; Uroporphyrin I; Coproporphyrinogen I; Coproporphyrin I; Coproporphyrin III; Precorrin 3A; Cobyrinate; Cobinamide; alpha-Ribazole; Coenzyme F430; Sirohydrochlorin; Apoferritin; Apotransferrin; Oxyhemoglobin; Myoglobin; Cytochrome a; Catalase; Peroxidase; (3Z)-Phycocyanobilin; Bilirubin beta-diglucuronide; L-Urobilinogen; I-Urobilinogen; D-Urobilinogen; L-Urobilin; Urobilin; D-Urobilin; Pheophytin a; Bacteriopheophytin; (3Z)-Phycoerythrobilin; (3Z)-Phytochromobilin; Precorrin 6Y; Precorrin 6X; Hydrogenobyrinate; Precorrin 3B; Precorrin 4; Precorrin 8X; Precorrin 5; Hydrogenobyrinate a,c diamide; Cob(II)yrinate a,c diamide; Cob(I)yrinate a,c diamide; Adenosyl cobyrinate a,c diamide; Adenosyl cobyrinate hexaamide; Adenosyl cobinamide; Adenosyl cobinamide phosphate; Adenosine-GDP-cobinamide; Bacteriochlorophyll a; Bacteriochlorophyll b; Cobalt-sirohydrochlorin; Cobalt-precorrin 4; Cobalt-precorrin 6; Cobalt-dihydro-precorrin 6; Cobalt-precorrin 8; 15,16-Dihydrobiliverdin; 13(1)-Hydroxy-magnesium-protoporphyrin IX 13-monomethyl ester; 13(1)-Oxo-magnesium-protoporphyrin IX 13-monomethyl ester; Divinylprotochlorophyllide; Divinyl chlorophyllide a; Divinylchlorophyll a; Zn-Bacteriochlorophyll a; L-Threonine O-3-phosphate; Fe2+; Fe3+; Heme A; Heme O; Cobalt-precorrin 5A; Cobalt-precorrin 5B; Cobalt-precorrin 7; 7(1)-Hydroxychlorophyllide a; Chlorophyllide b; Cobalt-factor III; Pheophorbide a; Red chlorophyll catabolite; Pyropheophorbide a; Primary fluorescent chlorophyll catabolite; 7(1)-Hydroxychlorophyll a; 3-Vinylbacteriochlorophyllide a; 3-Hydroxyethylbacteriochlorophyllide a; 3-Hydroxyethylchlorophyllide a; Bacteriochlorophyllide a; Bacteriochlorophyllide b; 8-Ethyl-12-methyl-3-vinylbacteriochlorophyllide d; Bacteriochlorophyllide d; Bacteriochlorophyllide c; Bacteriochlorophyll d; Bacteriochlorophyll c; Ferritin; 5-Oxo-delta-bilirubin; Geranylgeranyl bacteriochlorophyllide a; Fe-coproporphyrin III; 8,12-Diethyl-3-vinylbacteriochlorophyllide d; 12-Ethyl-8-propyl-3-vinylbacteriochlorophyllide d; 12-Ethyl-8-isobutyl-3-vinylbacteriochlorophyllide d; 8-Ethyl-12-methylbacteriochlorophyllide d; 8,12-Diethylbacteriochlorophyllide d; 12-Ethyl-8-propylbacteriochlorophyllide d; 12-Ethyl-8-isobutylbacteriochlorophyllide d; Geranylgeranyl bacteriochlorophyllide b; Nickel-sirohydrochlorin; Nickel-sirohydrochlorin a,c-diamide; 15,17(3)-Seco-F430-17(3)-acid; Bacteriochlorophyllide e; Biliverdin-IX-delta; Biliverdin-IX-beta; 5-Hydroxybenzimidazole; 12,18-Didecarboxysiroheme; Dihydro-heme d1; Heme d1; 5-Methoxybenzimidazole; 5-Methoxy-6-methylbenzimidazole

This pathway is Porphyrin metabolism - Pseudoalteromonas translucida KMM 520.
KEGG pathway ptn00860
Class: Metabolism > Metabolism of cofactors and vitamins

Porphyrins are a group of chemical compounds with the backbone ring structure consisting of four linked pyrrole units. Metal complexes of porphyrins, as well as those of corrinoids with the one-carbon shorter ring structure, play important biological roles. They include iron-containing heme, magnesium-containing chlorophyll, nickel-containing coenzyme F430 and cobalt-containing cobamide (such as vitamin B12 coenzyme) as shown in this map.

Modules complete in this genome
* Heme biosynthesis, plants and bacteria, glutamate => heme (M00121)
* Cobalamin biosynthesis, cobyrinate a,c-diamide => cobalamin (M00122)
* Siroheme biosynthesis, glutamyl-tRNA => siroheme (M00846)

Related pathways
* Purine metabolism; Alanine, aspartate and glutamate metabolism; Glycine, serine and threonine metabolism; Riboflavin metabolism
